Chaetoceros_gracilis_photo (zimmermann-kogadeeva-group/Practical_Metabolic_modelling): Galactose metabolism
Organism: Chaetoceros neogracilis
5 reactions and 3 genes.
The model file names no subsystems; reactions are grouped by the subsystem or pathway that their identifiers have in BiGG, VMH, KEGG or MetaCyc, so a group may be only a fragment of its pathway.

1. galactosylglycerol galactohydrolase, EC 3.2.1.22
   3-beta-D-Galactosyl-sn-glycerol + H2O -> D-Galactose + Glycerol  (cytosol)

2. Galactokinase
   D-Galactose + ATP -> H+ + beta-L-Galactose 1-phosphate + ADP  (cytosol)

3. Galactose 1 phosphate uridylyltransferase, EC 2.7.7.10, 2.7.7.64
   beta-L-Galactose 1-phosphate + H+ + UTP -> Diphosphate + UDP-alpha-D-galactose  (cytosol)
   Genes: g8537_t1

4. UDP_glucose 4_epimerase
   UDP-glucose <-> UDP-alpha-D-galactose  (cytosol)

5. UDPgalactose:D-glucose 4-beta-D-galactosyltransferase, Golgi apparatus, EC 2.4.1.22
   UDP-alpha-D-galactose + D-Glucose -> Lactose + UDP + H+  (cytosol)
   Genes: g12719_t1 or g13152_t1